D-Amino acid metabolism - Blautia obeum
KEGG pathway rob00470
Organism: Blautia obeum (Prokaryotes > Bacteria > Clostridia > Blautia)
Genes are placed on KEGG's reference pathway by orthology. The organism may not use every step.
Class: Metabolism > Metabolism of other amino acids

## Reactions
L-Alanine <=> D-Alanine (R00401, EC 5.1.1.1). Catalysed by alanine racemase: CK5_27970.
D-Alanine => D-Alanyl-D-alanine. ATP + 2 D-Alanine <=> ADP + Orthophosphate + D-Alanyl-D-alanine (R01150, EC 6.3.2.4). Catalysed by D-alanine-D-alanine ligase: CK5_15210.
D-Glutamate => UDP-N-acetylmuramoyl-L-alanyl-D-glutamate. ATP + UDP-N-acetylmuramoyl-L-alanine + D-Glutamate <=> ADP + Orthophosphate + UDP-N-acetylmuramoyl-L-alanyl-D-glutamate (R02783, EC 6.3.2.9). Catalysed by UDP-N-acetylmuramoylalanine--D-glutamate ligase: CK5_17600.
L-Glutamate <=> D-Glutamate (R00260, EC 5.1.1.3). Catalysed by glutamate racemase: CK5_13060.
LL-2,6-Diaminoheptanedioate <=> meso-2,6-Diaminoheptanedioate (R02735, EC 5.1.1.7). Catalysed by diaminopimelate epimerase: CK5_15680, CK5_17160.
meso-2,6-Diaminoheptanedioate => L-Lysine. meso-2,6-Diaminoheptanedioate <=> L-Lysine + CO2 (R00451, EC 4.1.1.20). Catalysed by diaminopimelate decarboxylase: CK5_24710.
